Dolichyl-diphosphooligosaccharide biosynthesis

Organism: Fragaria vesca
Source: Plant Reactome R-FVE-1119573; GO: oligosaccharide biosynthetic process (GO:0009312)

Inferred computationally, by protein orthology, from the curated rice pathway; names of forms and residue numbers follow that pathway's proteins.

Part of: Carbohydrate metabolism

Steps, following the curated links (steps without a link are placed after those that make their inputs):

Step 1: (mannosyl)8-(N-acetylglucosaminyl)2-diphosphodolichol+dolichyl beta-D-mannosyl phosphate->(mannosyl)9-(N-acetylglucosaminyl)2-diphosphodolichol+dolichyl-phosphate
Reaction: (mannosyl)8-(N-acetylglucosaminyl)2-diphosphodolichol + dolichyl beta-D-mannosyl phosphate => (mannosyl)9-(N-acetylglucosaminyl)2-diphosphodolichol + dolichyl-phosphate
Compartment: cytosol
Enzyme or catalyst: Mannosyltransferase II
Where:
  Mannosyltransferase II = any of mrna23760.1-v1.0-hybrid, mrna04987.1-v1.0-hybrid
Followed by: step 2

Step 2: (mannosyl)9-(N-acetylglucosaminyl)2-diphosphodolichol+dolichyl beta-D-glucosyl phosphate->glucosyl-(mannosyl)9-(N-acetylglucosaminyl)2-diphosphodolichol+dolichyl-phosphate
Reaction: (mannosyl)9-(N-acetylglucosaminyl)2-diphosphodolichol + DbGP => glucosyl-(mannosyl)9-(N-acetylglucosaminyl)2-diphosphodolichol + dolichyl-phosphate
Compartment: cytosol
Enzyme or catalyst: Homologues of CSLA6 - cellulose synthase-like family A; mannan synthase (LOC_OS02G51060.1)
Where:
  DbGP = dolichyl beta-D-glucosyl phosphate
  Homologues of CSLA6 - cellulose synthase-like family A; mannan synthase (LOC_OS02G51060.1) = any of mrna26403.1-v1.0-hybrid, mrna28359.1-v1.0-hybrid, mrna02631.1-v1.0-hybrid, mrna05685.1-v1.0-hybrid, mrna08735.1-v1.0-hybrid, mrna17431.1-v1.0-hybrid
Followed by: step 3

Step 3: glucosyl-(mannosyl)9-(N-acetylglucosaminyl)2-diphosphodolichol+dolichyl beta-D-glucosyl phosphate->(glucosyl)2(mannosyl)9-(N-acetylglucosaminyl)2-diphosphodolichol+dolichyl-phosphate
Reaction: glucosyl-(mannosyl)9-(N-acetylglucosaminyl)2-diphosphodolichol + DbGP => (glucosyl)2(mannosyl)9-(N-acetylglucosaminyl)2-diphosphodolichol + dolichyl-phosphate
Compartment: cytosol
Enzyme or catalyst: Homologues of CSLA6 - cellulose synthase-like family A; mannan synthase (LOC_OS02G51060.1)

Step 4: mannosyl-(N-acetylglucosaminyl)2-diphosphodolichol+GDP-D-mannose->(mannosyl)2-(N-acetylglucosaminyl)2-diphosphodolichol+GDP
Reaction: mannosyl-(N-acetylglucosaminyl)2-diphosphodolichol + GDP-Man => (mannosyl)2-(N-acetylglucosaminyl)2-diphosphodolichol + GDP
Compartment: cytosol
Enzyme or catalyst: Mannosyltransferase II, GDP-Man:Man(1)GlcNAc(2)-PP-Dol alpha-1,3-mannosyltransferase activity (EC 2.4.1.132)
Where:
  GDP-Man = GDP-alpha-D-mannose(2-)
Followed by: step 5

Step 5: (mannosyl)2-(N-acetylglucosaminyl)2-diphosphodolichol+GDP-D-mannose->(mannosyl)3-(N-acetylglucosaminyl)2-diphosphodolichol+GDP
Reaction: (mannosyl)2-(N-acetylglucosaminyl)2-diphosphodolichol + GDP-Man => (mannosyl)3-(N-acetylglucosaminyl)2-diphosphodolichol + GDP
Compartment: cytosol
Enzyme or catalyst: Mannosyltransferase II

Step 6: (mannosyl)6-(N-acetylglucosaminyl)2-diphosphodolichol+dolichyl beta-D-mannosyl phosphate->(mannosyl)7-(N-acetylglucosaminyl)2-diphosphodolichol+dolichyl-phosphate
Reaction: (mannosyl)6-(N-acetylglucosaminyl)2-diphosphodolichol + dolichyl beta-D-mannosyl phosphate => (mannosyl)7-(N-acetylglucosaminyl)2-diphosphodolichol + dolichyl-phosphate
Compartment: cytosol
Enzyme or catalyst: Mannosyltransferase II

Step 7: UDP-N-acetylglucosamine--dolichyl-phosphate N-acetylglucosaminephosphotransferase
Reaction: dolichyl-phosphate + UDP-GlcNAc => N-acetylglucosaminyl-diphosphodolichol + UMP
Compartment: cytosol
Enzyme or catalyst: mrna21945.1-v1.0-hybrid, UDP-N-acetylglucosamine-dolichyl-phosphate N-acetylglucosaminephosphotransferase activity (EC 2.7.8.15)
Where:
  UDP-GlcNAc = UDP-N-acetyl-alpha-D-glucosamine(2-)
  UMP = uridine 5'-monophosphate(2-)

Participating genes (9): mrna02631.1-v1.0-hybrid, mrna04987.1-v1.0-hybrid, mrna05685.1-v1.0-hybrid, mrna08735.1-v1.0-hybrid, mrna17431.1-v1.0-hybrid, mrna21945.1-v1.0-hybrid, mrna23760.1-v1.0-hybrid, mrna26403.1-v1.0-hybrid, mrna28359.1-v1.0-hybrid